coniferin metabolism

Organism: Brachypodium distachyon
Source: BrachypodiumCyc table of 20230103 (computationally predicted pathway/genome database)

Steps:
1. UDP-α-D-glucose + coniferyl alcohol => H+ + coniferin + UDP (EC 2.4.1.111; 2.4.1.111-RXN)
   enzyme: coniferyl alcohol glucosyltransferase, encoded by Bradi1g70260, Bradi2g08147, Bradi2g44820, Bradi3g09330
   follows step 2
2. H2O + coniferin => coniferyl alcohol + D-glucopyranose (EC 3.2.1.126; CONIFERIN-BETA-GLUCOSIDASE-RXN)
   no enzyme is linked to this step in the database

Genes (4): Bradi1g70260, Bradi2g08147, Bradi2g44820, Bradi3g09330

Identifier: PWY-116
Pathway class: Lignin Biosynthesis; Phenylpropanoid Derivative Degradation
Evidence in the reference record: experimental
References: PMID 11042211, 10973093, 5593877, 4731963, 11430981, 15907484, 11960740, 14503002, 10430877, 14709025, 15986215, 7765617, 7724669, 10412914, 27355, 10853, 6210530, 15144378

Summary (from the reference record of this pathway):
General background: Glucosyltransferases as one subclass of glycosyltransferases are involved in the glucosylation of a broad variety of secondary plant metabolites, amongst them monolignols involved in the metabolic sequence of lignin biosynthesis. Modifying enzymes such as the multigene family of glucosyltransferases contribute to the plasticity of metabolism where corresponding products are either involved in a particular biosynthetic route or may act as gateways into different metabolic pathways [PMID 11042211] [PMID 10973093]. The presence and significance to lignification of glucosylated cinnamyl alcohols in the cambium of woody plants were emphasized several decades ago by Freudenberg [PMID 5593877]. Although glucosyltransferases in general may cover a broad substrate spectrum it has been demonstrated that certain glucosyltransferases exhibit a rather strict specificity towards their substrates [PMID 4731963] [PMID 11430981] [PMID 15907484]. Extensive research has revised the view about how the metabolic sequence for lignin formation proceeds in plants. It appears that the interconversion of lignin precursors may occur at varied points along the lignification pathway, along a preferred metabolic route, but most probably not at the phenylpropanoid acid stage [PMID 11960740] [PMID 14503002]. Furthermore, the ratio of guaiacyl to syringyl units can be modified at the level of CoA esters, cinnamyl aldehydes [PMID 10430877], cinnamyl alcohols [PMID 14709025] and monolignol glucosides. However, it is still a matter of debate whether and to what extent monomeric alcohol and aldehyde glucosides are involved in the in vivo lignin biosynthesis [PMID 11430981] [PMID 15986215] and more research is needed to address this issue. The CAGT activity obtained from seasonal harvests of cambium and developing xylem appeared synchronously with resumption of cambial cell-division activity and is, as its product coniferin, completely undetectable in dormant tissues. This link between cambial and enzymatic activity still remains to be demonstrated for the enzymatic counterpart of this pathway, the coniferin specific β-glucosidase [PMID 7765617] [PMID 7724669] [PMID 10412914] which liberates the aglycones and makes them available for the final assembly of lignin. The turnover of coniferin in pine seedlings has been measured with a half life in the order of 60 to 120 hr, but a quantitative correlation between coniferin turnover and lignification could not be established [PMID 27355]. Coniferin accumulation appears to be under hormonal control. The metabolization of exogenous coniferin in dependence on hormone supplements has been demonstrated in cell cultures of Pinus strobus cambium. A combination of auxin-cytokinin in the media quickly abolished exogenous applied coniferin whereas the control experiment (auxin and cytokinin alone) had no such effect. It was discussed that a defined ratio of auxin to cytokinin promotes coniferin hydrolysis as demonstrated in various plant tissues and that the varying ratio of this plant hormones throughout the cambial region may be the regulative principle for the observed spatial and temporal phenomenon of accumulation or disappearance of coniferin. Proof for the significance of exogenous and endogenous signals on the biosynthesis of phenylpropanoids and their derivatives is also the recently published accumulation of coniferin and syringin upon light induction in roots of Arabidopsis thaliana [PMID 15144378]. The reported coniferin accumulation is the result of a high-irradiance response (HIR) demonstrating the involvement of primary photoreceptors such as phytochrome and cryptochrome. About the pathway: The most prominent monolignol glucoside accumulating in a variety of plants is the 4-O-β-D-glucopyranoside of trans-coniferyl alcohol, i.e. coniferin. The enzyme catalyzing the formation of coniferin has been purified from different plant sources [PMID 10853] and appears to be most active in developing xylem of gymnosperms [PMID 6210530] [PMID 11430981]. The UDPG:coniferyl alcohol glucosyltransferase (CAGT) also glucosylates sinapyl alcohol with high efficiency in pine cambium and cell cultures of Forsythia and Rosa spec. [PMID 10853]. In addition, coniferyl and sinapyl aldehydes have been converted with comparable catalytic efficiency [PMID 6210530] [PMID 11430981] [PMID 10853] (monolignol glucosides biosynthesis). The coniferin specific β-glucosidase (and isomers thereof) was isolated from the differentiating xylem of pines and characterized with regard to biochemical and molecular features [PMID 7765617] [PMID 7724669] [PMID 10412914]. The β-glucosidase specifically acts on coniferin and syringin and has been shown to be exclusively localized to the differentiating xylem [PMID 7724669] supporting a potential role of the enzyme in the lignification process. The in vitro finding that coniferylaldehyde glucoside can be enzymatically derive from coniferin and that the aldehyde glucoside can be deglucosylated to yield coniferylaldehyde suggest an alternative pathway for coniferin to enter the monolignol biosynthetic route [PMID 15986215].
